RNA processing > organelle machinery > RNA modification > C-to-U RNA editing > PPR-type RNA editing factor activities > RNA editing factor (CRR2)
Secale cereale, MapMan bin assignment (PLAZA 5.0)

Identifier: 16.11.3.3.4.62
Parent bin: RNA processing > organelle machinery > RNA modification > C-to-U RNA editing > PPR-type RNA editing factor activities

Genes assigned to this bin (1):
- GWHGASIY016644
